Organism: Nocardioides seonyuensis. Proteins placed by automatic annotation (unreviewed entries).

Member: D-alanine--D-alanine ligase (EC 6.3.2.4). Genes: ddl (EXE58_01065, A0A4P7IKG5)
  2 D-alanine + ATP = D-alanyl-D-alanine + ADP + phosphate + H(+) [RHEA:11224]
Member: UDP-N-acetylmuramate dehydrogenase (EC 1.3.1.98). Genes: murB (EXE58_04860, A0A4P7IGJ9)
  UDP-N-acetyl-alpha-D-muramate + NADP(+) = UDP-N-acetyl-3-O-(1-carboxyvinyl)-alpha-D-glucosamine + NADPH + H(+) [RHEA:12248]
Member: glutamate racemase (EC 5.1.1.3). Genes: murI (EXE58_02070, A0A4P7IM81)
  L-glutamate = D-glutamate [RHEA:12813]
Member: UDP-N-acetylmuramoyl-L-alanine--D-glutamate ligase (EC 6.3.2.9). Genes: murD (EXE58_00100, A0A4V1BLT9)
  UDP-N-acetyl-alpha-D-muramoyl-L-alanine + D-glutamate + ATP = UDP-N-acetyl-alpha-D-muramoyl-L-alanyl-D-glutamate + ADP + phosphate + H(+) [RHEA:16429]
Member: UDP-N-acetylmuramate--L-alanine ligase (EC 6.3.2.8). Genes: murC (EXE58_00085, A0A4P7IAM5)
  UDP-N-acetyl-alpha-D-muramate + L-alanine + ATP = UDP-N-acetyl-alpha-D-muramoyl-L-alanine + ADP + phosphate + H(+) [RHEA:23372]
Member: UDP-N-acetylmuramoyl-L-alanyl-D-glutamate--2,6-diaminopimelate ligase (EC 6.3.2.13). Genes: murE (EXE58_00115, A0A4V1BMS2)
  UDP-N-acetyl-alpha-D-muramoyl-L-alanyl-D-glutamate + meso-2,6-diaminopimelate + ATP = UDP-N-acetyl-alpha-D-muramoyl-L-alanyl-gamma-D-glutamyl-meso-2,6-diaminopimelate + ADP + phosphate + H(+) [RHEA:23676]
Member: UDP-N-acetylmuramoyl-tripeptide--D-alanyl-D-alanine ligase (EC 6.3.2.10). Genes: murF (EXE58_00110, A0A4P7IAK4)
  D-alanyl-D-alanine + UDP-N-acetyl-alpha-D-muramoyl-L-alanyl-gamma-D-glutamyl-meso-2,6-diaminopimelate + ATP = UDP-N-acetyl-alpha-D-muramoyl-L-alanyl-gamma-D-glutamyl-meso-2,6-diaminopimeloyl-D-alanyl-D-alanine + ADP + phosphate + H(+) [RHEA:28374]
Member: phospho-N-acetylmuramoyl-pentapeptide-transferase (EC 2.7.8.13). Genes: mraY (EXE58_00105, A0A4P7IBZ7)
  UDP-N-acetyl-alpha-D-muramoyl-L-alanyl-gamma-D-glutamyl-meso-2,6-diaminopimeloyl-D-alanyl-D-alanine + di-trans,octa-cis-undecaprenyl phosphate = di-trans,octa-cis-undecaprenyl diphospho-N-acetyl-alpha-D-muramoyl-L-alanyl-D-glutamyl-meso-2,6-diaminopimeloyl-D-alanyl-D-alanine + UMP [RHEA:28386]
Member: undecaprenyldiphospho-muramoylpentapeptide beta-N-acetylglucosaminyltransferase (EC 2.4.1.227). Genes: murG (EXE58_00090, A0A4P7IBU2)
  di-trans,octa-cis-undecaprenyl diphospho-N-acetyl-alpha-D-muramoyl-L-alanyl-D-glutamyl-meso-2,6-diaminopimeloyl-D-alanyl-D-alanine + UDP-N-acetyl-alpha-D-glucosamine = di-trans,octa-cis-undecaprenyl diphospho-[N-acetyl-alpha-D-glucosaminyl-(1->4)]-N-acetyl-alpha-D-muramoyl-L-alanyl-D-glutamyl-meso-2,6-diaminopimeloyl-D-alanyl-D-alanine + UDP + H(+) [RHEA:31227]
Other members. Genes: EXE58_00520 (A0A4P7IAR1)

Pathway: peptidoglycan biosynthesis (cell wall biogenesis) in Nocardioides seonyuensis.
